Gut microbiome atlas model msp_0459: Glycolysis / Gluconeogenesis
Organism: unclassified Roseburia (metagenomic species pangenome msp_0459)
19 reactions.
The model file names no subsystems; reactions are grouped by the subsystem or pathway that their identifiers have in BiGG, VMH, KEGG or MetaCyc, so a group may be only a fragment of its pathway.

1. ATP:oxaloacetate carboxy-lyase (transphosphorylating) (rxn00247), EC 4.1.1.49
   ATP + Oxaloacetate + H+ → ADP + CO2 + Phosphoenolpyruvate  (cytosol)

2. ATP:pyruvate O2-phosphotransferase (rxn00148), EC 2.7.1.40
   ADP + Phosphoenolpyruvate → ATP + Pyruvate  (cytosol)

3. pyruvate:thiamin diphosphate acetaldehydetransferase (rxn00011), EC 1.2.4.1, 2.2.1.6, 4.1.1.1
   Pyruvate + TPP + H+ → CO2 + 2-Hydroxyethyl-ThPP  (cytosol)

4. 2-(alpha-Hydroxyethyl)thiamine diphosphate:lipoamide (rxn02342), EC 1.2.4.1
   Lipoamide + 2-Hydroxyethyl-ThPP → TPP + S-Acetyldihydrolipoamide  (cytosol)

5. (S)-Lactate:NAD+ oxidoreductase (rxn00499), EC 1.1.1.27
   NADH + Pyruvate + H+ → NAD + L-Lactate  (cytosol)

6. pyruvate:ferredoxin 2-oxidoreductase (CoA-acetylating) (rxn13974), EC 1.2.7.1
   CoA + Pyruvate + 2 Oxidizedferredoxin → CO2 + Acetyl-CoA + 2 H+ + 2 Reducedferredoxin  (cytosol)

7. 2-Phospho-D-glycerate hydro-lyase (rxn00459), EC 4.2.1.11
   2-Phospho-D-glycerate ⇌ H2O + Phosphoenolpyruvate  (cytosol)

8. Ethanol:NAD+ oxidoreductase (rxn00543), EC 1.1.1.1, 1.1.1.71
   NAD + Ethanol ⇌ NADH + H+ + Acetaldehyde  (cytosol)

9. Acetaldehyde:NAD+ oxidoreductase (rxn00506), EC 1.2.1.3, 1.2.1.5
   H2O + NAD + Acetaldehyde → NADH + Acetate + 2 H+  (cytosol)

10. alpha-D-Glucose 1-phosphate 1,6-phosphomutase (rxn00704), EC 5.4.2.2, 5.4.2.5
   Glucose-1-phosphate ⇌ D-glucose-6-phosphate  (cytosol)

11. alpha-D-Glucose 6-phosphate ketol-isomerase (rxn01977), EC 5.1.3.15, 5.3.1.9
   D-glucose-6-phosphate ⇌ beta-D-Glucose 6-phosphate  (cytosol)

12. beta-D-Glucose 6-phosphate ketol-isomerase (rxn02380), EC 5.3.1.9
   beta-D-Glucose 6-phosphate ⇌ D-fructose-6-phosphate  (cytosol)

13. D-Glyceraldehyde-3-phosphate ketol-isomerase (rxn00747), EC 5.3.1.1
   Glyceraldehyde3-phosphate ⇌ Glycerone-phosphate  (cytosol)

14. D-glyceraldehyde 3-phosphate:NADP+ oxidoreductase (rxn00779), EC 1.2.1.9
   H2O + NADP + Glyceraldehyde3-phosphate → NADPH + 2 H+ + 3-Phosphoglycerate  (cytosol)

15. 2-Phospho-D-glycerate 2,3-phosphomutase (rxn01106), EC 5.4.2.1, 5.4.2.4
   2-Phospho-D-glycerate ⇌ 3-Phosphoglycerate  (cytosol)

16. D-Glyceraldehyde-3-phosphate:NAD+ oxidoreductase(phosphorylating) (rxn00781), EC 1.2.1.12, 1.2.1.13, 1.2.1.59
   NAD + Phosphate + Glyceraldehyde3-phosphate ⇌ NADH + 1,3-Bisphospho-D-glycerate  (cytosol)

17. ATP:3-phospho-D-glycerate 1-phosphotransferase (rxn01100), EC 2.7.2.3
   ADP + 1,3-Bisphospho-D-glycerate → ATP + H+ + 3-Phosphoglycerate  (cytosol)

18. alpha-D-Glucose 1-epimerase (rxn01171), EC 5.1.3.3
   D-Glucose ⇌ beta-D-Glucose  (cytosol)

19. ATP:D-glucose 6-phosphotransferase (rxn01169), EC 2.7.1.1, 2.7.1.2
   ATP + beta-D-Glucose → ADP + beta-D-Glucose 6-phosphate  (cytosol)